Path2Models BMID000000140213: D-Arginine and D-ornithine metabolism
Organism: Brucella pinnipedialis (strain NCTC 12890 / BCCN 94-73 / B2/94)
3 reactions and 1 gene.
The model assigns no subsystems; reactions are grouped by the KEGG pathway of their KEGG reaction, so a group may be only a fragment of its pathway. Arrows are two-way because the pipeline did not curate directions.

1. D-Arginine:2-oxoglutarate aminotransferase, EC 2.6.1.21
   D-argininium(1+) + a 2-oxocarboxylate ⇌ 5-guanidino-2-oxopentanoate + a D-amino acid  (intracellular)
   Genes: BPI_II990

2. D-Ornithine:2-oxoglutarate aminotransferase, EC 2.6.1.21
   D-ornithinium(1+) + a 2-oxocarboxylate ⇌ 5-amino-2-oxopentanoic acid zwitterion + a D-amino acid  (intracellular)
   Genes: BPI_II990

3. D-Ornithine:oxygen oxidoreductase (deaminating), EC 1.4.3.3
   NH4(+) + 5-amino-2-oxopentanoic acid zwitterion + hydrogen peroxide ⇌ D-ornithinium(1+) + H2O + dioxygen  (intracellular)
   Genes: BPI_II990